Pathway: Methane metabolism - Chryseobacterium taihuense
KEGG pathway ctai00680
Organism: Chryseobacterium taihuense (Prokaryotes > Bacteria > Bacteroidota > Chryseobacterium)
Projected from a reference pathway through KEGG orthologs, so not all of it need apply to this organism.
Only part of this genome's gene assignments is listed here.
Class: Metabolism > Energy metabolism

Methane is metabolized principally by methanotrophs and methanogens in the global carbon cycle. Methanotrophs consume methane as the only source of carbon, while methanogens produce methane as a metabolic byproduct. Methylotrophs, which are microorganisms that can obtain energy for growth by oxidizing one-carbon compounds, such as methanol and methane, are situated between methanotrophs and methanogens. Methanogens can obtain energy for growth by converting a limited number of substrates to methane under anaerobic conditions. Three types of methanogenic pathways are known: CO2 to methane, methanol to methane, and acetate to methane. Methanogens use 2-mercaptoethanesulfonate (CoM; coenzyme M) as the terminal methyl carrier in methanogenesis and have four enzymes for CoM biosynthesis. Coenzyme B-Coenzyme M heterodisulfide reductase (Hdr), requiring for the final reaction steps of methanogenic pathway, is divided into two types: cytoplasmic HdrABC in most methanogens and membrane-bound HdrED in Methanosarcina species. In methanotrophs and methyltrophs methane is oxidized to form formaldehyde, which is at the diverging point for further oxidation to CO2 for energy source and assimilation for biosynthesis. There are three pathways that convert formaldehyde to C2 or C3 compounds: serine pathway, ribulose monophosphate pathway, and xylulose monophosphate pathway. The first two pathways are found in prokaryotes and the third is found in yeast. As a special case of methylotrophs, various amines can be used as carbon sources in trimethylamine metabolism.

## Serine biosynthesis, glycerate-3P => serine (module M00020, partly present)
(1) 3-Phospho-D-glycerate => 3-Phosphonooxypyruvate. 3-Phospho-D-glycerate + NAD+ <=> 3-Phosphonooxypyruvate + NADH + H+ (R01513, EC 1.1.1.95). Catalysed by D-3-phosphoglycerate dehydrogenase / 2-oxoglutarate reductase: serA_1 (NCTC12078_00624), serA_2 (NCTC12078_01149), vanH (NCTC12078_01908).
(2) 3-Phosphonooxypyruvate => O-Phospho-L-serine. O-Phospho-L-serine + 2-Oxoglutarate <=> 3-Phosphonooxypyruvate + L-Glutamate (R04173, EC 2.6.1.52). Catalysed by phosphoserine aminotransferase: serC (NCTC12078_00623).
(3) O-Phospho-L-serine => L-Serine. Reaction R00582.

## Formaldehyde assimilation, xylulose monophosphate pathway (module M00344, partly present)
(1) Formaldehyde => Glycerone. Reaction R01440.
(2) Glycerone => Glycerone phosphate. Reaction R01011.
(3) Glycerone phosphate <=> D-Fructose 1,6-bisphosphate. D-Fructose 1,6-bisphosphate <=> Glycerone phosphate + D-Glyceraldehyde 3-phosphate (R01068, EC 4.1.2.13). Catalysed by fructose-bisphosphate aldolase, class II: fba (NCTC12078_02325).
(4) D-Fructose 1,6-bisphosphate => D-Fructose 6-phosphate. D-Fructose 1,6-bisphosphate + H2O <=> D-Fructose 6-phosphate + Orthophosphate (R00762, EC 3.1.3.11). Catalysed by fructose-1,6-bisphosphatase I: fbp (NCTC12078_03453).

## Further reactions
Glycine => L-Serine. 5,10-Methylenetetrahydrofolate + Glycine + H2O <=> Tetrahydrofolate + L-Serine (R00945, EC 2.1.2.1). Catalysed by glycine hydroxymethyltransferase: glyA (NCTC12078_03434).
2-Phospho-D-glycerate <=> Phosphoenolpyruvate. 2-Phospho-D-glycerate <=> Phosphoenolpyruvate + H2O (R00658, EC 4.2.1.11). Catalysed by enolase 1/2/3: eno (NCTC12078_01759).
Phosphoenolpyruvate => Oxaloacetate. Orthophosphate + Oxaloacetate <=> H2O + Phosphoenolpyruvate + CO2 (R00345, EC 4.1.1.31). Catalysed by phosphoenolpyruvate carboxylase: ppc (NCTC12078_00551).
Oxaloacetate => (S)-Malate. (S)-Malate + NAD+ <=> Oxaloacetate + NADH + H+ (R00342, EC 1.1.1.37). Catalysed by malate dehydrogenase: mdh (NCTC12078_00059).
Coenzyme M 7-mercaptoheptanoylthreonine-phosphate heterodisulfide => Coenzyme B + Coenzyme M. Coenzyme M 7-mercaptoheptanoylthreonine-phosphate heterodisulfide + Dihydromethanophenazine <=> Coenzyme B + Coenzyme M + Methanophenazine (R04540, EC 1.8.98.1). Catalysed by heterodisulfide reductase subunit D: NCTC12078_02590.
Acetate <=> Acetyl-CoA. ATP + Acetate + CoA <=> AMP + Diphosphate + Acetyl-CoA (R00235, EC 6.2.1.1). Catalysed by acetyl-CoA synthetase: acsA_1 (NCTC12078_00436).
(2R)-3-Sulfolactate => 3-Sulfopyruvate. (2R)-3-Sulfolactate + NAD+ <=> 3-Sulfopyruvate + NADH + H+ (R07136, EC 1.1.1.37). Catalysed by malate dehydrogenase: mdh.
D-Fructose 6-phosphate => D-Fructose 1,6-bisphosphate. ATP + D-Fructose 6-phosphate <=> ADP + D-Fructose 1,6-bisphosphate (R00756, EC 2.7.1.11). Catalysed by 6-phosphofructokinase 1: pfkA (NCTC12078_02688).
L-Serine => 5,10-Methylenetetrahydromethanopterin. L-Serine + 5,6,7,8-Tetrahydromethanopterin <=> 5,10-Methylenetetrahydromethanopterin + Glycine + H2O (R09099, EC 2.1.2.1). Catalysed by glycine hydroxymethyltransferase: glyA.
2-Phospho-D-glycerate <=> 3-Phospho-D-glycerate (R01518, EC 5.4.2.12). Catalysed by 2,3-bisphosphoglycerate-independent phosphoglycerate mutase: gpmI (NCTC12078_00372).
